One subsystem of AGORA2 Enterococcus faecalis ERR1203921, a genome-scale metabolic model of Enterococcus faecalis ERR1203921, version 2.01: 3 reactions and 3 genes.

reaction | equation | compartment | EC | gene rule | PMID
4-Hydroxy-L-threonine synthase | H2O + O-Phospho-4-hydroxy-L-threonine => 4-Hydroxy-L-threonine + phosphate | cytosol | 4.2.3.1 | ERR1203921.contigs.RAST.CDS.1589 | -
Erythrose 4-phosphate dehydrogenase | D-Erythrose 4-phosphate + H2O + NAD+ <=> 4-Phospho-D-erythronate + 2 H+ + NADH | cytosol | 1.2.1.72 | ERR1203921.contigs.RAST.CDS.2837 or ERR1203921.contigs.RAST.CDS.2029 | -
Pyridoxal Kinase | ATP + Pyridoxal => ADP + H+ + Pyridoxal 5-phosphate | cytosol | 2.7.1.35 | - | -

Genes: ERR1203921.contigs.RAST.CDS.1589, ERR1203921.contigs.RAST.CDS.2837, ERR1203921.contigs.RAST.CDS.2029

Subsystem: Vitamin B6 metabolism